FMN biosynthesis in Allochromatium warmingii

Class: Cofactor biosynthesis. Proteins placed by automatic annotation (unreviewed entries).

Sub-pathway: FMN from riboflavin (ATP route)
Step 1 of 1: riboflavin kinase (EC 2.7.1.26); FAD synthase (EC 2.7.7.2). Genes: SAMN05421644_101139 (A0A1H3AY24)
  riboflavin + ATP = FMN + ADP + H(+) [RHEA:14357]
  FMN + ATP + H(+) = FAD + diphosphate [RHEA:17237]
